MapMan bin: Protein modification > targeting peptide maturation > mitochondrion > MPP mitochondrial signal peptidase heterodimer
Species: Solanum tuberosum
Database: MapMan bin assignment (PLAZA 5.0)
Identifier: 18.11.2.2
Parent bin: Protein modification > targeting peptide maturation > mitochondrion
Child terms with annotated genes: Protein modification > targeting peptide maturation > mitochondrion > MPP mitochondrial signal peptidase heterodimer > subunit alpha (1); Protein modification > targeting peptide maturation > mitochondrion > MPP mitochondrial signal peptidase heterodimer > subunit beta (2)

Protein modification > targeting peptide maturation > mitochondrion > MPP mitochondrial signal peptidase heterodimer > subunit alpha (1):
- PGSC0003DMG400000289

Protein modification > targeting peptide maturation > mitochondrion > MPP mitochondrial signal peptidase heterodimer > subunit beta (2):
LOC102602379, MPP
